Polypeptide chain elongation in Arabis nemorensis

Class: Protein biosynthesis. Proteins placed by automatic annotation (unreviewed entries).

Other members. Genes: ANE_LOCUS4122 (A0A565AWF7), ANE_LOCUS7353 (A0A565B5F9), ANE_LOCUS13855 (A0A565BP33)
